AGORA2 Brochothrix thermosphacta DSM 20171: Pyrimidine catabolism
Organism: Brochothrix thermosphacta DSM 20171
11 reactions and 8 genes.

- cytosine + H2O + H+ => Ammonium + uracil in the cytosol. Cytosine Deaminase (EC 3.5.4.1), encoded by g.240107.CDS.50.
- phosphate + Uridine <=> alpha-D-Ribose 1-phosphate + uracil in the cytosol. Pyrimidine-Nucleoside Phosphorylase (Uracil) (EC 2.4.2.2, 2.4.2.3), encoded by g.240107.CDS.22.
- cytosine + alpha-D-Ribose 1-phosphate <=> Cytidine + phosphate in the cytosol. pyrimidine nucleoside phosphorylase cytosine (EC 2.4.2.2), encoded by g.240107.CDS.22.
- Cytidine + H2O + H+ => Ammonium + Uridine in the cytosol. Cytidine Deaminase (EC 3.5.4.5), encoded by g.240107.CDS.1038 or g.240107.CDS.102.
- dCMP + H2O + H+ => dUMP + Ammonium in the cytosol. dCMP deaminase irreversible, encoded by g.240107.CDS.1218.
- dCTP + 2 H2O => dUMP + Ammonium + Diphosphate in the cytosol. dCTP aminohydrolase (dUMP-forming), encoded by g.240107.CDS.1038.
- Deoxycytidine + H2O + H+ => Deoxyuridine + Ammonium in the cytosol. Deoxycytidine Deaminase (EC 3.5.4.5), encoded by g.240107.CDS.1038 or g.240107.CDS.102.
- dUTP + H2O => dUMP + H+ + Diphosphate in the cytosol. DUTP Diphosphatase (EC 3.6.1.-, 3.6.1.23, 3.6.1.9), encoded by g.240107.CDS.696 or g.240107.CDS.152.
- 5-Methylcytosine + H2O + H+ => Ammonium + Thymine in the cytosol. 5-Methylcytosine aminohydrolase (EC 3.5.4.1), encoded by g.240107.CDS.50.
- H+ + NADH + Thymine => 5,6-dihydrothymine + NAD+ in the cytosol. 5, 6-Dihydrothymine:NAD+ Oxidoreductase (EC 1.3.1.1), encoded by g.240107.CDS.1545.
- 5,6-dihydrouracil + NAD+ => H+ + NADH + uracil in the cytosol. 5, 6-Dihydrouracil:NAD+ Oxidoreductase (EC 1.3.1.1), encoded by g.240107.CDS.1545.